Organism: Brucella anthropi ATCC 49188. Proteins placed by automatic annotation (unreviewed entries).

Sub-pathway: 2-hydroxy-3-oxobutyl phosphate from D-ribulose 5-phosphate
Step 1 of 1: 3,4-dihydroxy-2-butanone-4-phosphate synthase (EC 4.1.99.12). Genes: ribB (Oant_0540, A6WWB7)
  D-ribulose 5-phosphate = (2S)-2-hydroxy-3-oxobutyl phosphate + formate + H(+) [RHEA:18457]

Sub-pathway: 5-amino-6-(D-ribitylamino)uracil from GTP
Step 2 of 4: diaminohydroxyphosphoribosylaminopyrimidine deaminase (EC 3.5.4.26); 5-amino-6-(5-phosphoribosylamino)uracil reductase (EC 1.1.1.193). Genes: Oant_2528 (A6X1Y7)
  2,5-diamino-6-hydroxy-4-(5-phosphoribosylamino)-pyrimidine + H2O + H(+) = 5-amino-6-(5-phospho-D-ribosylamino)uracil + NH4(+) [RHEA:21868]
  5-amino-6-(5-phospho-D-ribitylamino)uracil + NADP(+) = 5-amino-6-(5-phospho-D-ribosylamino)uracil + NADPH + H(+) [RHEA:17845]

Sub-pathway: riboflavin from 2-hydroxy-3-oxobutyl phosphate and 5-amino-6-(D-ribitylamino)uracil
Step 1 of 2: 6,7-dimethyl-8-ribityllumazine synthase (EC 2.5.1.78). Genes: ribH (Oant_2526, A6X1Y5), ribH (Oant_3818, A6X5M0)
  (2S)-2-hydroxy-3-oxobutyl phosphate + 5-amino-6-(D-ribitylamino)uracil = 6,7-dimethyl-8-(1-D-ribityl)lumazine + phosphate + 2 H2O + H(+) [RHEA:26152]

Pathway: riboflavin biosynthesis (cofactor biosynthesis) in Brucella anthropi ATCC 49188.
